Amino acid metabolism > biosynthesis > glutamate family > histidine > histidinol-phosphate aminotransferase
Ceratophyllum demersum, MapMan bin assignment (PLAZA 5.0)

Identifier: 4.1.1.2.7
Parent bin: Amino acid metabolism > biosynthesis > glutamate family > histidine

Genes assigned to this bin (1):
- CDE04G3296
